Ether lipid biosynthesis in Penaeus vannamei

Class: Glycerolipid metabolism. Proteins placed by automatic annotation (unreviewed entries).

Member: alkylglycerone-phosphate synthase (EC 2.5.1.26). Genes: C7M84_005379 (A0A423THQ8), C7M84_005378 (A0A423THV0)
  a long chain fatty alcohol + a 1-acylglycerone 3-phosphate = a 1-O-alkylglycerone 3-phosphate + a long-chain fatty acid + H(+) [RHEA:36171]
